Dimethylallyl diphosphate biosynthesis in Schistosoma japonicum

Class: Isoprenoid biosynthesis. Proteins placed by automatic annotation (unreviewed entries).

Sub-pathway: dimethylallyl diphosphate from isopentenyl diphosphate
Step 1 of 1: isopentenyl-diphosphate Delta-isomerase (EC 5.3.3.2). Genes: C1L555, Q5C0D7, EWB00_005419 (A0A4Z2DU04)
  isopentenyl diphosphate = dimethylallyl diphosphate [RHEA:23284]
